Jak1
Organism: Mus musculus (translated from human by orthology)
Modification: phosphorylation
Evidence: text mining, prediction, high-throughput screens or automatic expansion of pathway diagrams; not curated as such by hand; the effect may be indirect

Proteins and sites reported downstream:
Ctla4: Tyr201 [Li2012]
Epor: Tyr425 [Li2012]; Tyr453 [Li2012]; Tyr455 [Li2012]; Tyr488 [Li2012]
Il6st: Tyr757 [Li2012]
Il7r: Tyr449 [REACH; PMID 27729062]
Rack1: Tyr194 [Li2012]
Raf1: Tyr341 [BEL-Large-Corpus; PMID 16170185]
Socs3: Tyr204 [REACH; PMID 25682267]; Tyr221 [REACH; PMID 25682267]
Stat6: Tyr641 [REACH, Sparser; PMID 22000020, 30532138]